Organism: Nitrincola tapanii. Proteins placed by automatic annotation (unreviewed entries).

Sub-pathway: thiamine phosphate from 4-amino-2-methyl-5-diphosphomethylpyrimidine and 4-methyl-5-(2-phosphoethyl)-thiazole
Step 1 of 1: thiamine phosphate synthase (EC 2.5.1.3). Genes: thiE (E1H14_12190, A0A5A9VZB1)
  2-[(2R,5Z)-2-carboxy-4-methylthiazol-5(2H)-ylidene]ethyl phosphate + 4-amino-2-methyl-5-(diphosphooxymethyl)pyrimidine + 2 H(+) = thiamine phosphate + CO2 + diphosphate [RHEA:47844]
  2-(2-carboxy-4-methylthiazol-5-yl)ethyl phosphate + 4-amino-2-methyl-5-(diphosphooxymethyl)pyrimidine + 2 H(+) = thiamine phosphate + CO2 + diphosphate [RHEA:47848]
  4-methyl-5-(2-phosphooxyethyl)-thiazole + 4-amino-2-methyl-5-(diphosphooxymethyl)pyrimidine + H(+) = thiamine phosphate + diphosphate [RHEA:22328]

Sub-pathway: thiamine diphosphate from thiamine phosphate
Step 1 of 1: thiamine-phosphate kinase (EC 2.7.4.16). Genes: thiL (E1H14_00775, A0A5A9WA55)
  thiamine phosphate + ATP = thiamine diphosphate + ADP [RHEA:15913]

Not placed at a step:
Member: tRNA uracil 4-sulfurtransferase (EC 2.8.1.4). Genes: thiI (E1H14_03615, A0A5A9W6N5)
  [ThiI sulfur-carrier protein]-S-sulfanyl-L-cysteine + a uridine in tRNA + 2 reduced [2Fe-2S]-[ferredoxin] + ATP + H(+) = [ThiI sulfur-carrier protein]-L-cysteine + a 4-thiouridine in tRNA + 2 oxidized [2Fe-2S]-[ferredoxin] + AMP + diphosphate [RHEA:24176]
  [ThiS sulfur-carrier protein]-C-terminal Gly-Gly-AMP + S-sulfanyl-L-cysteinyl-[cysteine desulfurase] + AH2 = [ThiS sulfur-carrier protein]-C-terminal-Gly-aminoethanethioate + L-cysteinyl-[cysteine desulfurase] + A + AMP + 2 H(+) [RHEA:43340]
Member: phosphomethylpyrimidine synthase (EC 4.1.99.17). Genes: thiC (E1H14_12540, A0A5A9VZH0)
  5-amino-1-(5-phospho-beta-D-ribosyl)imidazole + S-adenosyl-L-methionine = 4-amino-2-methyl-5-(phosphooxymethyl)pyrimidine + CO + 5'-deoxyadenosine + formate + L-methionine + 3 H(+) [RHEA:24840]
Member: thiazole synthase (EC 2.8.1.10). Genes: thiG (E1H14_09400, A0A5A9W1V9)
  [ThiS sulfur-carrier protein]-C-terminal-Gly-aminoethanethioate + 2-iminoacetate + 1-deoxy-D-xylulose 5-phosphate = [ThiS sulfur-carrier protein]-C-terminal Gly-Gly + 2-[(2R,5Z)-2-carboxy-4-methylthiazol-5(2H)-ylidene]ethyl phosphate + 2 H2O + H(+) [RHEA:26297]
Other members. Genes: thiD (E1H14_12545, A0A5A9W0I3), thiO (E1H14_00970, A0A5A9W817)

Pathway: thiamine diphosphate biosynthesis (cofactor biosynthesis) in Nitrincola tapanii.
